A KEGG organism pathway
Organism: Deinococcus sonorensis (Prokaryotes > Bacteria > Deinococcota > Deinococcus)
Projected from a reference pathway through KEGG orthologs, so not all of it need apply to this organism.
Only part of this genome's gene assignments is listed here.

Reaction sequence 1:
1) Sulfate <=> Adenylyl sulfate. ATP + Sulfate <=> Diphosphate + Adenylyl sulfate (R00529, EC 2.7.7.4). Catalysed by sulfate adenylyltransferase: sat (ABOD76_15870).
2) Adenylyl sulfate => 3'-Phosphoadenylyl sulfate. ATP + Adenylyl sulfate <=> ADP + 3'-Phosphoadenylyl sulfate (R00509, EC 2.7.1.25). Catalysed by adenylylsulfate kinase: cysC (ABOD76_15880).
3) 3'-Phosphoadenylyl sulfate => Sulfite. Thioredoxin + 3'-Phosphoadenylyl sulfate <=> Thioredoxin disulfide + Sulfite + Adenosine 3',5'-bisphosphate (R02021, EC 1.8.4.8). Catalysed by phosphoadenosine phosphosulfate reductase: ABOD76_15875.
4) Sulfite <=> Hydrogen sulfide. Hydrogen sulfide + 6 Oxidized ferredoxin + 3 H2O <=> Sulfite + 6 Reduced ferredoxin + 6 H+ (R00859, EC 1.8.7.1). Catalysed by sulfite reductase (ferredoxin): ABOD76_15885.

Further reactions:
  3-(Methylthio)propanoyl-CoA => 3-(Methylthio)acryloyl-CoA. 3-(Methylthio)propanoyl-CoA + Acceptor <=> 3-(Methylthio)acryloyl-CoA + Reduced acceptor (R11130, EC 1.3.99.41). Catalysed by 3-(methylsulfanyl)propanoyl-CoA dehydrogenase: ABOD76_13895.
  O-Acetyl-L-serine + Hydrogen sulfide => L-Cysteine. O-Acetyl-L-serine + Hydrogen sulfide <=> L-Cysteine + Acetate (R00897, EC 2.5.1.47). Catalysed by cysteine synthase: cysK (ABOD76_15270).
  L-Homoserine => O-Succinyl-L-homoserine. Succinyl-CoA + L-Homoserine <=> CoA + O-Succinyl-L-homoserine (R01777, EC 2.3.1.46). Catalysed by homoserine O-acetyltransferase/O-succinyltransferase: ABOD76_01060, ABOD76_02520.

This pathway is Sulfur metabolism - Deinococcus sonorensis.
KEGG pathway dsc00920
Class: Metabolism > Energy metabolism

Modules complete in this genome:
  Assimilatory sulfate reduction, sulfate => H2S (M00176)
